Regulon: Bostr.2128s0168 targets
Species: Boechera stricta
Database: PlantRegMap
Method: promoter motif matches that lie in conserved elements or pass the FunTFBS conservation filter

Targets with a functional binding site (FunTFBS) (20):
Bostr.0556s0343, Bostr.0568s0112, Bostr.10273s0360, Bostr.13158s0156, Bostr.18351s0404, Bostr.19424s0569, Bostr.20055s0021, Bostr.25219s0512, Bostr.25219s0565, Bostr.25993s0528, Bostr.26527s0171, Bostr.26675s0279, Bostr.28625s0080, Bostr.29505s0020, Bostr.29827s0179, Bostr.5763s0069, Bostr.7128s0417, Bostr.7200s0043, Bostr.8169s0051, Bostr.9345s0047

Targets with a motif in a conserved element (50):
Bostr.2570s0090, Bostr.23794s0763, Bostr.19424s0191, Bostr.3148s0250, Bostr.25219s0094, Bostr.26833s0102, Bostr.10689s0041, Bostr.2021s0032, Bostr.11568s0035, Bostr.20505s0079, Bostr.23794s0117, Bostr.8819s0115, Bostr.26833s0938, Bostr.11568s0042, Bostr.8819s0055, Bostr.26527s0467, Bostr.7867s0977, Bostr.7867s0473, Bostr.13129s0304, Bostr.10273s0252, Bostr.30275s0348, Bostr.26833s0937, Bostr.27991s0088, Bostr.2983s0102, Bostr.25993s0087,
Bostr.23794s0087, Bostr.26833s0389, Bostr.0568s0307, Bostr.2021s0074, Bostr.0556s0455, Bostr.19424s0634, Bostr.20129s0097, Bostr.7867s1250, Bostr.6864s0248, Bostr.22252s0262, Bostr.3359s0088, Bostr.6864s0236, Bostr.13083s0065, Bostr.10273s0379, Bostr.7128s0434, Bostr.26833s0486, Bostr.25219s0095, Bostr.20129s0014, Bostr.5022s0064, Bostr.13671s0396, Bostr.18351s0284, Bostr.0597s0030, Bostr.10040s0200, Bostr.15697s0125, Bostr.19424s0633
